One subsystem of Aeromonas_bestiarum_S23_bc23_testmultiplegenomes (TheMEMOLab/SalmonMicrobialGenomeAtlas_SMGA), a genome-scale metabolic model of Aeromonas bestiarum: 13 reactions and 9 genes.
The model file names no subsystems; reactions are grouped by the subsystem or pathway that their identifiers have in BiGG, VMH, KEGG or MetaCyc, so a group may be only a fragment of its pathway.

- Nicotinamide adenine dinucleotide phosphate + pant_R ⇌ H+ + Nicotinamide adenine dinucleotide phosphate - reduced + 2-Dehydropantoate in the cytosol. Pantoate NADP plus 2 oxidoreductase (EC 1.1.1.169), encoded by Aeromonas_bestiarum_S23_bc23__testmultiplegenomes.RAST.CDS.2547.
- H2O + 5,10-Methylenetetrahydrofolate + 3-Methyl-2-oxobutanoate ⇌ 5,6,7,8-Tetrahydrofolate + 2-Dehydropantoate in the cytosol. 5 10 Methylenetetrahydrofolate 3 methyl 2 oxobutanoate hydroxymethyltransferase (EC 2.1.2.11), encoded by Aeromonas_bestiarum_S23_bc23__testmultiplegenomes.RAST.CDS.4491.
- ATP + Pantetheine → H+ + ADP + Pantetheine 4'-phosphate in the cytosol. ATP pantothenate 4 phosphotransferase (EC 2.7.1.33, 2.7.1.34), encoded by Aeromonas_bestiarum_S23_bc23__testmultiplegenomes.RAST.CDS.3967.
- ATP + Pantetheine 4'-phosphate → Diphosphate + Dephospho-CoA in the cytosol. ATP pantetheine 4 phosphate adenylyltransferase (EC 2.7.7.3), encoded by Aeromonas_bestiarum_S23_bc23__testmultiplegenomes.RAST.CDS.3589.
- ATP + Dephospho-CoA → H+ + ADP + Coenzyme A in the cytosol. ATP dephospho CoA 3 phosphotransferase (EC 2.7.1.24), encoded by Aeromonas_bestiarum_S23_bc23__testmultiplegenomes.RAST.CDS.4172.
- H+ + Nicotinamide adenine dinucleotide phosphate - reduced + alac_S ⇌ Nicotinamide adenine dinucleotide phosphate + (R)-2,3-Dihydroxy-3-methylbutanoate in the cytosol. 2 3 Dihydroxy 3 methylbutanoate NADP plus oxidoreductase isomerizing (EC 1.1.1.86), encoded by Aeromonas_bestiarum_S23_bc23__testmultiplegenomes.RAST.CDS.3603.
- (R)-2,3-Dihydroxy-3-methylbutanoate → H2O + 3-Methyl-2-oxobutanoate in the cytosol. 2 3 Dihydroxy 3 methylbutanoate hydro lyase (EC 4.2.1.9), encoded by Aeromonas_bestiarum_S23_bc23__testmultiplegenomes.RAST.CDS.3832.
- ATP + pnto_R → H+ + ADP + D-4'-Phosphopantothenate in the cytosol. ATP pantothenate 4 phosphotransferase (EC 2.7.1.33), encoded by Aeromonas_bestiarum_S23_bc23__testmultiplegenomes.RAST.CDS.3967.
- CTP + L-Cysteine + D-4'-Phosphopantothenate → 2 H+ + Diphosphate + CMP + N-((R)-4-Phosphopantothenoyl)-L-cysteine in the cytosol. 4 Phosphopantothenate L cysteine ligase (EC 6.3.2.5), encoded by Aeromonas_bestiarum_S23_bc23__testmultiplegenomes.RAST.CDS.3596.
- H+ + N-((R)-4-Phosphopantothenoyl)-L-cysteine → CO2 + Pantetheine 4'-phosphate in the cytosol. N R 4 Phosphopantothenoyl L cysteine carboxy lyase (EC 4.1.1.36), encoded by Aeromonas_bestiarum_S23_bc23__testmultiplegenomes.RAST.CDS.3596.
- ATP + L-Cysteine + D-4'-Phosphopantothenate → 2 H+ + Diphosphate + AMP + N-((R)-4-Phosphopantothenoyl)-L-cysteine in the cytosol. 4 Phosphopantothenate L cysteine ligase (EC 6.3.2.5, 6.3.2.51), encoded by Aeromonas_bestiarum_S23_bc23__testmultiplegenomes.RAST.CDS.3596.
- H2O + ACP → 2 H+ + Pantetheine 4'-phosphate + Apoprotein in the cytosol. Acyl carrier protein 4 pantetheine phosphohydrolase (EC 3.1.4.14), encoded by Aeromonas_bestiarum_S23_bc23__testmultiplegenomes.RAST.CDS.1907.
- Coenzyme A + Apoprotein → Adenosine 3',5'-bisphosphate + ACP in the cytosol. CoA apo acyl carrier protein pantetheinephosphotransferase (EC 2.7.8.-, 2.7.8.7), encoded by unknown gene.

Genes: Aeromonas_bestiarum_S23_bc23__testmultiplegenomes.RAST.CDS.4172, Aeromonas_bestiarum_S23_bc23__testmultiplegenomes.RAST.CDS.3832, Aeromonas_bestiarum_S23_bc23__testmultiplegenomes.RAST.CDS.4491, Aeromonas_bestiarum_S23_bc23__testmultiplegenomes.RAST.CDS.2547, Aeromonas_bestiarum_S23_bc23__testmultiplegenomes.RAST.CDS.3967, Aeromonas_bestiarum_S23_bc23__testmultiplegenomes.RAST.CDS.3589, Aeromonas_bestiarum_S23_bc23__testmultiplegenomes.RAST.CDS.3603, Aeromonas_bestiarum_S23_bc23__testmultiplegenomes.RAST.CDS.3596, Aeromonas_bestiarum_S23_bc23__testmultiplegenomes.RAST.CDS.1907

Subsystem: Pantothenate and CoA biosynthesis